Tetrahydrofolate biosynthesis in Massilia eurypsychrophila

Class: Cofactor biosynthesis. Proteins placed by automatic annotation (unreviewed entries).

Sub-pathway: 7,8-dihydrofolate from 2-amino-4-hydroxy-6-hydroxymethyl-7,8-dihydropteridine diphosphate and 4-aminobenzoate
Step 1 of 2: dihydropteroate synthase (EC 2.5.1.15). Genes: folP (CR105_20055, A0A2G8TB84)
  (7,8-dihydropterin-6-yl)methyl diphosphate + 4-aminobenzoate = 7,8-dihydropteroate + diphosphate [RHEA:19949]
Step 2 of 2: tetrahydrofolate synthase (EC 6.3.2.17); dihydrofolate synthase (EC 6.3.2.12). Genes: CR105_18195 (A0A2G8TCD1)
  (6S)-5,6,7,8-tetrahydrofolyl-(gamma-L-Glu)(n) + L-glutamate + ATP = (6S)-5,6,7,8-tetrahydrofolyl-(gamma-L-Glu)(n+1) + ADP + phosphate + H(+) [RHEA:10580]
  7,8-dihydropteroate + L-glutamate + ATP = 7,8-dihydrofolate + ADP + phosphate + H(+) [RHEA:23584]
  10-formyltetrahydrofolyl-(gamma-L-Glu)(n) + L-glutamate + ATP = 10-formyltetrahydrofolyl-(gamma-L-Glu)(n+1) + ADP + phosphate + H(+) [RHEA:51904]
  (6R)-5,10-methylenetetrahydrofolyl-(gamma-L-Glu)(n) + L-glutamate + ATP = (6R)-5,10-methylenetetrahydrofolyl-(gamma-L-Glu)(n+1) + ADP + phosphate + H(+) [RHEA:51912]

Sub-pathway: 5,6,7,8-tetrahydrofolate from 7,8-dihydrofolate
Step 1 of 1: dihydrofolate reductase (EC 1.5.1.3). Genes: CR105_10375 (A0A2G8TFQ1)
  (6S)-5,6,7,8-tetrahydrofolate + NADP(+) = 7,8-dihydrofolate + NADPH + H(+) [RHEA:15009]

Not placed at a step:
Other members. Genes: folK (CR105_04560, A0A2G8TJX5)
